EMBL GEMs Marmoricola aequoreus NRRL B 24464: Pentose phosphate pathway
Organism: Marmoricola aequoreus NRRL B 24464
12 reactions and 14 genes.
The model file names no subsystems; reactions are grouped by the subsystem or pathway that their identifiers have in BiGG, VMH, KEGG or MetaCyc, so a group may be only a fragment of its pathway.

1. Sedoheptulose 1,7-bisphosphate D-glyceraldehyde-3-phosphate-lyase (FBA3), EC 4.1.2.13
   Sedoheptulose 1,7-bisphosphate <=> Dihydroxyacetone phosphate + D-Erythrose 4-phosphate  (cytosol)
   Genes: WP_030486061.1

2. Transaldolase (TALA), EC 2.2.1.2
   Glyceraldehyde 3-phosphate + Sedoheptulose 7-phosphate <=> D-Erythrose 4-phosphate + D-Fructose 6-phosphate  (cytosol)
   Genes: WP_030484239.1

3. Transketolase (TKT2), EC 2.2.1.1
   D-Erythrose 4-phosphate + D-Xylulose 5-phosphate <=> D-Fructose 6-phosphate + Glyceraldehyde 3-phosphate  (cytosol)
   Genes: WP_051706526.1 or (WP_030483375.1 and WP_051706177.1)

4. Transketolase (TKT1), EC 2.2.1.1
   Alpha-D-Ribose 5-phosphate + D-Xylulose 5-phosphate <=> Glyceraldehyde 3-phosphate + Sedoheptulose 7-phosphate  (cytosol)
   Genes: WP_051706526.1 or (WP_030483375.1 and WP_051706177.1)

5. Beta-D-Glucose-6-phosphate NADP+ 1-oxoreductase (G6PBDH), EC 1.1.1.49
   NADP+ + Beta D glucose 6 phosphate => 6-phospho-D-glucono-1,5-lactone + H+ + NADPH  (cytosol)
   Genes: WP_030483564.1 or WP_030483882.1

6. Glucose 6-phosphate dehydrogenase (G6PDH2r), EC 1.1.1.49
   D-Glucose 6-phosphate + NADP+ <=> 6-phospho-D-glucono-1,5-lactone + H+ + NADPH  (cytosol)
   Genes: WP_030483564.1 or WP_030483882.1

7. 6-phosphogluconolactonase (PGL), EC 3.1.1.31
   6-phospho-D-glucono-1,5-lactone + H2O => 6-Phospho-D-gluconate + H+  (cytosol)
   Genes: WP_030484237.1

8. 6-phosphogluconate dehydratase (EDD), EC 4.2.1.12
   6-Phospho-D-gluconate => 2-Dehydro-3-deoxy-D-gluconate 6-phosphate + H2O  (cytosol)
   Genes: WP_030483565.1

9. 2-dehydro-3-deoxy-phosphogluconate aldolase (EDA), EC 4.1.2.55
   2-Dehydro-3-deoxy-D-gluconate 6-phosphate => Glyceraldehyde 3-phosphate + Pyruvate  (cytosol)
   Genes: WP_084596772.1

10. Phosphogluconate dehydrogenase (GND), EC 1.1.1.44
   6-Phospho-D-gluconate + NADP+ => CO2 + NADPH + D-Ribulose 5-phosphate  (cytosol)
   Genes: WP_030483633.1 or WP_051706511.1

11. Ribulose 5-phosphate 3-epimerase (RPE), EC 5.1.3.1
   D-Ribulose 5-phosphate <=> D-Xylulose 5-phosphate  (cytosol)
   Genes: WP_030484593.1

12. Ribose-5-phosphate isomerase (RPI), EC 5.3.1.6
   Alpha-D-Ribose 5-phosphate <=> D-Ribulose 5-phosphate  (cytosol)
   Genes: WP_030485252.1